Alpha-ribazole biosynthesis in Bradyrhizobium cajani

Class: Nucleoside biosynthesis. Proteins placed by automatic annotation (unreviewed entries).

Sub-pathway: alpha-ribazole from 5,6-dimethylbenzimidazole
Step 1 of 2: nicotinate-nucleotide--dimethylbenzimidazole phosphoribosyltransferase (EC 2.4.2.21). Genes: cobT (GPL20_31360, A0A844TL36)
  5,6-dimethylbenzimidazole + nicotinate beta-D-ribonucleotide = alpha-ribazole 5'-phosphate + nicotinate + H(+) [RHEA:11196]
